ceramide degradation

Organism: Physcomitrella patens
Source: MossCyc enzyme list, placed on PMN pathways by enzyme name (computationally predicted pathway/genome database)

Reactions in order:
1. a ceramide + H2O => a sphingoid base + a fatty acid (EC 3.5.1.23; RXN-11375)
   no enzyme is linked to this step in the database
2. a sphingoid base + ATP => a sphingoid 1-phosphate + ADP + H+ (EC 2.7.1.91; RXN-11376)
   enzyme: sphingoid base kinase, encoded by Pp3c10_6970, Pp3c2_22010, Pp3c1_27360, Pp3c1_15060, Pp3c10_12800
3. a sphingoid 1-phosphate => O-phosphoethanolamine + an aldehyde (RXN-11377)
   no enzyme is linked to this step in the database

Genes (5): Pp3c10_6970, Pp3c2_22010, Pp3c1_27360, Pp3c1_15060, Pp3c10_12800

Identifier: PWY-6483
Pathway class: Fatty Acid and Lipid Degradation
Evidence in the reference record: computational

Summary (from the reference record of this pathway):
General Background Sphingolipids are ubiquitous cell components present in eukaryotes and bacteria. A sphingolipid molecule is typically composed of a long-chain base (LCB, also known as sphingoid base), an amide linked fatty acyl chain, and a polar head. Ceramides (without a polar head group), glycosylceramides, and glycosylinositolphosphoceramides (GIPCs) are the predominant plant sphingolipids. Sphingomyelin, with phosphocholine as the polar head group, is the major sphingolipid in animals. Yeast contains predominantly inositolphosphoceramides (reviewed in [PMID 20028469]. Some physiological roles of sphingolipids have been determined. Ceramides have been well known as inducers of programmed cell death in animal cells, and the same role was evidenced in plants (reviewed in [PMID 20028469]). In plants, GIPCs are involved in maintaining Golgi and ER integrity, in symbiosis, and function as GPI anchors for proteins (reviewed in [PMID 20028469]). Glycosylsphingolipids play roles in increasing plasma membrane stability, reducing ion permeability and pathogenesis. They were also implicated in chilling and freezing tolerance, as well as drought tolerance in plants (reviewed in [PMID 20028469]). Free LCBs (sphingoids) and phosphorylated LCBs (LCB-Ps, sphingoid 1-phosphates) were implicated as mediators of cellular responses. Like ceramides, LCBs were shown to promote programmed cell death in mammalian and plant cells. LCB-Ps were shown to be signaling intermediates in various cellular responses such as proliferation, differentiation, and cytoskeleton organization (reviewed in [PMID 20028469]). About This Pathway Ceramides are degraded by ceramidases. Ceramidases hydrolyze the N-acyl linkage between the long chain bases and the fatty acyl moieties. Ceramidases have been well characterized from human, yeast and a number of other organisms. The only characterized plant ceramidase is a rice ceramidase which however did not act with any of the predominant plant ceramides in vitro [PMID 18547394]. Expressing the rice ceramidase in a yeast mutant increased the yeast endogenous phytoceramide level, which indicated a reverse ceramidase activity of the rice enzyme. The in planta role of this plant ceramidase is unclear. Free long chain bases liberated from ceramides are further degraded into corresponding aldehydes and a phosphorylethanolamine via the intermediate long chain base 1-phosphates.
